Glycerol degradation via glycerol kinase pathway in [Emmonsia] crescens

Class: Polyol metabolism. Proteins placed by automatic annotation (unreviewed entries).

Other members. Genes: GX50_02701 (A0A2B7ZMV6), GX50_02362 (A0A2B7ZP66)
